L-valine biosynthesis in Kyrpidia tusciae DSM 2912

Class: Amino-acid biosynthesis. Proteins placed by automatic annotation (unreviewed entries).

Sub-pathway: L-valine from pyruvate
Step 1 of 4: acetolactate synthase (EC 2.2.1.6). Genes: Btus_0945 (D5WW53), Btus_0946 (D5WW54)
  2 pyruvate + H(+) = (2S)-2-acetolactate + CO2 [RHEA:25249]
Step 2 of 4: ketol-acid reductoisomerase (NADP(+)) (EC 1.1.1.86); ketol-acid reductoisomerase [NAD(P)(+)] (EC 1.1.1.383). Genes: ilvC (Btus_0947, D5WW55)
  (2R)-2,3-dihydroxy-3-methylbutanoate + NADP(+) = (2S)-2-acetolactate + NADPH + H(+) [RHEA:22068]
  (2R,3R)-2,3-dihydroxy-3-methylpentanoate + NADP(+) = (S)-2-ethyl-2-hydroxy-3-oxobutanoate + NADPH + H(+) [RHEA:13493]
Step 3 of 4: dihydroxy-acid dehydratase (EC 4.2.1.9). Genes: ilvD (Btus_1022, D5WWQ9)
  (2R,3R)-2,3-dihydroxy-3-methylpentanoate = (S)-3-methyl-2-oxopentanoate + H2O [RHEA:27694]
  (2R)-2,3-dihydroxy-3-methylbutanoate = 3-methyl-2-oxobutanoate + H2O [RHEA:24809]
Step 4 of 4: branched-chain-amino-acid transaminase (EC 2.6.1.42). Genes: ilvE (Btus_0253, D5WSE3)
  L-leucine + 2-oxoglutarate = 4-methyl-2-oxopentanoate + L-glutamate [RHEA:18321]
  L-valine + 2-oxoglutarate = 3-methyl-2-oxobutanoate + L-glutamate [RHEA:24813]
  L-isoleucine + 2-oxoglutarate = (S)-3-methyl-2-oxopentanoate + L-glutamate [RHEA:24801]
Step 4 of 4: branched-chain-amino-acid transaminase (EC 2.6.1.42). Genes: ilvE (Btus_0944, D5WW52)
  L-isoleucine + 2-oxoglutarate = (S)-3-methyl-2-oxopentanoate + L-glutamate [RHEA:24801]
  L-leucine + 2-oxoglutarate = 4-methyl-2-oxopentanoate + L-glutamate [RHEA:18321]
  L-valine + 2-oxoglutarate = 3-methyl-2-oxobutanoate + L-glutamate [RHEA:24813]
